Carbohydrate-active enzymes of one genome, by CAZy family (locus or protein name [GenBank protein]).
Glycoside Hydrolases (GH) in 21 proteins; GlycosylTransferases (GT) in 44 proteins; Carbohydrate Esterases (CE) in 2 proteins; Carbohydrate-Binding Modules (CBM) in 4 proteins

GH3
  ACSDBR_02595 (NagZ) [XXO48727.1]
GH8
  ACSDBR_06100 (BcsZ) [XXO49386.1]
  ACSDBR_05980 (BcsZ) [XXO49362.1]
GH15
  ACSDBR_02765 [XXO48757.1]
  ACSDBR_14955 [XXO48103.1]
GH23
  ACSDBR_12715 [XXO47674.1]
  ACSDBR_07945 [XXO46773.1]
GH23+CBM50+CBM50+CBM50+CBM50
  ACSDBR_03225 [XXO48844.1]
GH24
  ACSDBR_01965 [XXO48610.1]
  ACSDBR_07165 [XXO49587.1]
GH57
  ACSDBR_02525 [XXO48714.1]
  ACSDBR_02530 [XXO48715.1]
GH103
  ACSDBR_08175 [XXO46815.1]
GH186
  ACSDBR_07895 [XXO46763.1]
  ACSDBR_00895 [XXO48401.1]
GHnc
  ACSDBR_01715 [XXO48561.1]
  ACSDBR_10255 [XXO47210.1]
  ACSDBR_13645 [XXO47856.1]
GT1
  ACSDBR_03985 [XXO48986.1]
GT2
  ACSDBR_08360 [XXO46852.1]
  ACSDBR_06085 (BcsA) [XXO49383.1]
  ACSDBR_12745 [XXO47680.1]
  ACSDBR_07885 (MdoH) [XXO46761.1]
  ACSDBR_06000 (BcsA) [XXO49366.1]
  ACSDBR_12540 [XXO47640.1]
  ACSDBR_12510 [XXO47634.1]
  ACSDBR_12345 [XXO47601.1]
GT2+GT4
  ACSDBR_15485 [XXO48197.1]
GT4
  ACSDBR_03990 [XXO48987.1]
  ACSDBR_03995 [XXO48988.1]
  ACSDBR_11810 [XXO47502.1]
  ACSDBR_05855 [XXO49337.1]
  ACSDBR_12530 [XXO47638.1]
  ACSDBR_11835 [XXO47507.1]
  ACSDBR_05450 [XXO49259.1]
  ACSDBR_01005 [XXO48423.1]
  ACSDBR_11720 [XXO47485.1]
  ACSDBR_07355 [XXO49623.1]
  ACSDBR_07045 [XXO49563.1]
  ACSDBR_07040 [XXO49562.1]
GT4+GT4+GT4
  ACSDBR_11740 [XXO47489.1]
  ACSDBR_11875 [XXO47515.1]
GT5
  ACSDBR_03065 (GlgA) [XXO48812.1]
GT9
  ACSDBR_00600 (WaaF) [XXO48347.1]
  ACSDBR_12505 (WaaC) [XXO47633.1]
GT19
  ACSDBR_05940 (LpxB) [XXO49354.1]
GT21
  ACSDBR_05500 (HpnI) [XXO49268.1]
GT28
  ACSDBR_12640 (MurG) [XXO47659.1]
GT30
  ACSDBR_03070 (fragment) [XXO48813.1]
  ACSDBR_12495 (WaaA) [XXO47631.1]
GT35
  ACSDBR_11360 [XXO47419.1]
  ACSDBR_09790 (GlgP) [XXO47125.1]
  ACSDBR_15125 (fragment) [XXO48134.1]
  ACSDBR_08280 (GlgP) [XXO46836.1]
GT41
  ACSDBR_15510 [XXO48202.1]
GT51
  ACSDBR_07085 [XXO49571.1]
  ACSDBR_04395 [XXO49066.1]
GT84+GH189+GH94
  ACSDBR_00255 [XXO48284.1]
GT119
  ACSDBR_11190 (RodA) [XXO47385.1]
  ACSDBR_12635 (FtsW) [XXO47658.1]
GTnc
  ACSDBR_12520 [XXO47636.1]
CE4
  ACSDBR_12725 [XXO47676.1]
CE11
  ACSDBR_12565 (LpxC) [XXO47645.1]
CBM48+GH13
  ACSDBR_02540 (GlgB) [XXO49698.1]
CBM50
  ACSDBR_00150 [XXO48263.1]
  ACSDBR_10775 [XXO47303.1]

The entry described above is Acidithiobacillus ferriphilus ZG1.